L-valine biosynthesis in Dolosicoccus paucivorans

Class: Amino-acid biosynthesis. Proteins placed by automatic annotation (unreviewed entries).

Sub-pathway: L-valine from pyruvate
Step 1 of 4: acetolactate synthase (EC 2.2.1.6). Genes: CJ205_04650 (A0A1G8PCZ5), ilvB (CJ205_04645, A0A2N6SMS3)
  2 pyruvate + H(+) = (2S)-2-acetolactate + CO2 [RHEA:25249]
Step 2 of 4: ketol-acid reductoisomerase (NADP(+)) (EC 1.1.1.86); ketol-acid reductoisomerase [NAD(P)(+)] (EC 1.1.1.383). Genes: ilvC (CJ205_04655, A0A2N6SMP0)
  (2R)-2,3-dihydroxy-3-methylbutanoate + NADP(+) = (2S)-2-acetolactate + NADPH + H(+) [RHEA:22068]
  (2R,3R)-2,3-dihydroxy-3-methylpentanoate + NADP(+) = (S)-2-ethyl-2-hydroxy-3-oxobutanoate + NADPH + H(+) [RHEA:13493]
Step 3 of 4: dihydroxy-acid dehydratase (EC 4.2.1.9). Genes: ilvD (CJ205_04635, A0A2N6SMP6)
  (2R,3R)-2,3-dihydroxy-3-methylpentanoate = (S)-3-methyl-2-oxopentanoate + H2O [RHEA:27694]
  (2R)-2,3-dihydroxy-3-methylbutanoate = 3-methyl-2-oxobutanoate + H2O [RHEA:24809]
Step 4 of 4: branched-chain-amino-acid transaminase (EC 2.6.1.42). Genes: CJ205_06435 (A0A1G8IPF8)
  L-isoleucine + 2-oxoglutarate = (S)-3-methyl-2-oxopentanoate + L-glutamate [RHEA:24801]
  L-valine + 2-oxoglutarate = 3-methyl-2-oxobutanoate + L-glutamate [RHEA:24813]
  L-leucine + 2-oxoglutarate = 4-methyl-2-oxopentanoate + L-glutamate [RHEA:18321]
